Pyruvate fermentation to lactate in Bacillus fungorum

Class: Fermentation. Proteins placed by automatic annotation (unreviewed entries).

Sub-pathway: (S)-lactate from pyruvate
Step 1 of 1: L-lactate dehydrogenase (EC 1.1.1.27). Genes: ldh (CO726_28455, A0A2G6Q6N3), ldh (CO726_22655, A0A2G6Q8I2), ldh (CO726_16335, A0A2G6QC24)
  (S)-lactate + NAD(+) = pyruvate + NADH + H(+) [RHEA:23444]
